Organism: Bos taurus
EC: 2.6.1.1; 2.6.1.3
Copies in the complex: 2

Function
Biosynthesis of L-glutamate from L-aspartate or L-cysteine. Important regulator of levels of glutamate, the major excitatory neurotransmitter of the vertebrate central nervous system. Acts as a scavenger of glutamate in brain neuroprotection. The aspartate aminotransferase activity is involved in hepatic glucose synthesis during development and in adipocyte glyceroneogenesis. Using L-cysteine as substrate, regulates levels of mercaptopyruvate, an important source of hydrogen sulfide. Mercaptopyruvate is converted into H(2)S via the action of 3-mercaptopyruvate sulfurtransferase (3MST). Hydrogen sulfide is an important synaptic modulator and neuroprotectant in the brain (By similarity).

Reactions catalysed
4-Hydroxy-L-glutamic acid + Oxalacetic acid => 4-Hydroxy-2-oxoglutaric acid + L-Aspartic acid
3-Sulfinoalanine + Oxoglutaric acid => 3-Sulfinylpyruvic acid + L-Glutamic acid
L-Cysteine + Oxoglutaric acid <=> 3-Mercaptopyruvic acid + L-Glutamic acid
L-Phenylalanine + Oxoglutaric acid <=> Phenylpyruvic acid + L-Glutamic acid
Oxoglutaric acid + L-Aspartic acid => Oxalacetic acid + L-Glutamic acid

Enzyme or complex: Aspartate aminotransferase, cytoplasmic (GOT1, UniProt Q5E9R4)